AGORA2 Corynebacterium coyleae UMB0147 16933 8 1 1: Vitamin B6 metabolism
Organism: Corynebacterium coyleae UMB0147 16933 8 1 1
9 reactions and 5 genes.

1. 4-Hydroxy-L-threonine synthase, EC 4.2.3.1
   H2O + O-Phospho-4-hydroxy-L-threonine → 4-Hydroxy-L-threonine + phosphate  (cytosol)
   Genes: CYJ45_RS06100

2. Erythrose 4-phosphate dehydrogenase, EC 1.2.1.72
   D-Erythrose 4-phosphate + H2O + NAD+ ⇌ 4-Phospho-D-erythronate + 2 H+ + NADH  (cytosol)
   Genes: CYJ45_RS03300

3. Pyridoxine biosynthesis glutamine amidotransferase, EC 2.4.2.-
   Glyceraldehyde 3-phosphate + L-glutamine + D-ribulose 5-phosphate(2-) → L-glutamate + 3 H2O + H+ + phosphate + Pyridoxal 5-phosphate  (cytosol)
   Genes: CYJ45_RS03620

4. Pyridoxamine Kinase, EC 2.7.1.35
   ATP + Pyridoxamine → ADP + H+ + Pyridoxamine 5-phosphate  (cytosol)
   Genes: CYJ45_RS08035

5. Pyridoxamine 5-Phosphate Oxidase, EC 1.4.3.5
   H2O + O2 + Pyridoxamine 5-phosphate → Hydrogen peroxide + Ammonium + Pyridoxal 5-phosphate  (cytosol)
   Genes: CYJ45_RS01250

6. Pyridoxal Kinase, EC 2.7.1.35
   ATP + Pyridoxal → ADP + H+ + Pyridoxal 5-phosphate  (cytosol)
   Genes: CYJ45_RS08035

7. Pyridoxine Kinase, EC 2.7.1.35
   ATP + Pyridoxine → ADP + H+ + Pyridoxine 5-phosphate  (cytosol)
   Genes: CYJ45_RS08035

8. Pyridoxine 5-Phosphate Oxidase, EC 1.4.3.5
   O2 + Pyridoxine 5-phosphate → Hydrogen peroxide + Pyridoxal 5-phosphate  (cytosol)
   Genes: CYJ45_RS01250

9. pyridoxine 5-phosphate oxidase (anaerboic, EC 1.4.3.5
   NAD+ + Pyridoxine 5-phosphate → H+ + NADH + Pyridoxal 5-phosphate  (cytosol)

Genes: CYJ45_RS06100, CYJ45_RS03300, CYJ45_RS01250, CYJ45_RS03620, CYJ45_RS08035